Beta-ketoadipate pathway in Acinetobacter genomosp. 33YU

Class: Aromatic compound metabolism. Proteins placed by automatic annotation (unreviewed entries).

Sub-pathway: 5-oxo-4,5-dihydro-2-furylacetate from catechol
Step 1 of 3: catechol 1,2-dioxygenase (EC 1.13.11.1). Genes: AC058_14720 (A0A1V2USP0)
  catechol + O2 = cis,cis-muconate + 2 H(+) [RHEA:23852]
Step 3 of 3: muconolactone Delta-isomerase (EC 5.3.3.4). Genes: AC058_14725 (A0A1V2USR4)
  (S)-muconolactone = (4,5-dihydro-5-oxofuran-2-yl)-acetate [RHEA:12348]
